N-acetylneuraminate metabolism in Streptomyces morookaense

Class: Amino-sugar metabolism. Proteins placed by automatic annotation (unreviewed entries).

Member: N-acylneuraminate cytidylyltransferase (EC 2.7.7.43). Genes: HG542_09940 (A0A7Y7E792)
  an N-acylneuraminate + CTP = a CMP-N-acyl-beta-neuraminate + diphosphate [RHEA:11344]
